A KEGG organism pathway
Organism: Candidatus Nitrosocosmicus oleophilus (Prokaryotes > Archaea > Nitrososphaerota > Nitrosocosmicus)
Derived from the reference map by orthology, which does not show that the pathway is active here.

[Reaction sequence 1]
1) Carbamoyl phosphate + L-Ornithine => L-Citrulline. Carbamoyl phosphate + L-Ornithine <=> Orthophosphate + L-Citrulline (R01398, EC 2.1.3.3). Catalysed by ornithine carbamoyltransferase: argF (NMY3_03311).
2) L-Citrulline + L-Aspartate => N-(L-Arginino)succinate. ATP + L-Citrulline + L-Aspartate <=> AMP + Diphosphate + N-(L-Arginino)succinate (R01954, EC 6.3.4.5). Catalysed by argininosuccinate synthase: argG (NMY3_02220).
3) N-(L-Arginino)succinate => L-Arginine + Fumarate. N-(L-Arginino)succinate <=> Fumarate + L-Arginine (R01086, EC 4.3.2.1). Catalysed by argininosuccinate lyase: argH1 (NMY3_00949).

[Reaction sequence 2 (genes listed for only part of it)]
1) Ammonia => L-Glutamine. ATP + L-Glutamate + Ammonia <=> ADP + Orthophosphate + L-Glutamine (R00253, EC 6.3.1.2). Catalysed by glutamine synthetase: glnA_1 (NMY3_00571), glnA_2 (NMY3_01380), glnA_3 (NMY3_03183).
2) L-Glutamine => Carbamoyl phosphate. 2 ATP + L-Glutamine + HCO3- + H2O <=> 2 ADP + Orthophosphate + L-Glutamate + Carbamoyl phosphate (R00575, EC 6.3.5.5). Catalysed by carbamoyl-phosphate synthase large subunit: NMY3_02478, NMY3_02481, carB (NMY3_02926); carbamoyl-phosphate synthase small subunit: carA (NMY3_02927).
3) Carbamoyl phosphate => L-Citrulline. Reaction R01398 (argF), as in step 1 of reaction sequence 1.
4) L-Citrulline => N-(L-Arginino)succinate. Reaction R01954 (argG), as in step 2 of reaction sequence 1.
5) N-(L-Arginino)succinate => L-Arginine. Reaction R01086 (argH1), as in step 3 of reaction sequence 1.
6) L-Arginine => CO2 + Ammonia. Reaction R13308. No gene is listed for this step.

[Reaction sequence 3 (genes listed for only part of it)]
1) L-Glutamate => LysW-L-glutamate. Reaction R10929. No gene is listed for this step.
2) LysW-L-glutamate => LysW-L-glutamyl 5-phosphate. LysW-L-glutamate + ATP <=> LysW-L-glutamyl 5-phosphate + ADP (R10930, EC 2.7.2.19). Catalysed by [amino group carrier protein]-L-2-aminoadipate/L-glutamate 6-kinase: argB (NMY3_02223).
3) LysW-L-glutamyl 5-phosphate => LysW-L-glutamate 5-semialdehyde. LysW-L-glutamyl 5-phosphate + NADPH + H+ <=> LysW-L-glutamate 5-semialdehyde + NADP+ + Orthophosphate (R10931, EC 1.2.1.106). Catalysed by [amino group carrier protein]-6-phospho-L-2-aminoadipate/5-phospho-L-glutamate reductase: argC2 (NMY3_02222).
4) LysW-L-glutamate 5-semialdehyde => LysW-L-ornithine. LysW-L-glutamate 5-semialdehyde + L-Glutamate <=> LysW-L-ornithine + 2-Oxoglutarate (R10932, EC 2.6.1.-). Catalysed by [amino-group carrier protein]-gamma-(L-lysyl/L-ornithyl)-L-glutamate aminotransferase: argD (NMY3_02224).
5) LysW-L-ornithine => L-Ornithine. LysW-L-ornithine + H2O <=> L-Ornithine + alpha-Aminoadipate carrier protein LysW (R10933, EC 3.5.1.132). Catalysed by [amino group carrier protein]-lysine/ornithine hydrolase: dapE_2 (NMY3_02229).

[Further reactions]
  L-Arginine => L-Ornithine + Urea. L-Arginine + H2O <=> L-Ornithine + Urea (R00551, EC 3.5.3.1). Catalysed by arginase: arg (NMY3_00122).
  L-Glutamate <=> Ammonia. L-Glutamate + NAD+ + H2O <=> 2-Oxoglutarate + Ammonia + NADH + H+ (R00243, EC 1.4.1.3). Catalysed by glutamate dehydrogenase (NAD(P)+): gluD (NMY3_01195), gdhA_1 (NMY3_01294), gdhA_2 (NMY3_03120).
  L-Glutamate <=> Ammonia. L-Glutamate + NADP+ + H2O <=> 2-Oxoglutarate + Ammonia + NADPH + H+ (R00248, EC 1.4.1.3). Catalysed by glutamate dehydrogenase (NAD(P)+): gluD, gdhA_1, gdhA_2.
  L-Glutamine => Ammonia. L-Glutamine + H2O <=> L-Glutamate + Ammonia (R00256, EC 3.5.1.2, 6.3.5.5). Catalysed by carbamoyl-phosphate synthase large subunit: NMY3_02478, NMY3_02481, carB; carbamoyl-phosphate synthase small subunit: carA; phosphoribosylformylglycinamidine synthase subunit PurQ / glutaminase: purQ (NMY3_02503).
  Urea => Ammonia + HCO3-. Urea + 2 H2O <=> HCO3- + 2 Ammonia (R13420, EC 3.5.1.5). Catalysed by urease subunit alpha: ureC (NMY3_00517); urease subunit beta: ureB (NMY3_00518); urease subunit gamma: ureA_1 (NMY3_00519).
  2-Oxoglutarate => L-Glutamate. L-Aspartate + 2-Oxoglutarate <=> Oxaloacetate + L-Glutamate (R00355, EC 2.6.1.1). Catalysed by aspartate aminotransferase: aspC (NMY3_02534).

[Other genes on the map]
  NMY3_02227: hypothetical protein [K05826]

[Compounds on the reference map, across all species]
CO2; Ammonia; L-Glutamate; 2-Oxoglutarate; L-Aspartate; L-Arginine; L-Glutamine; L-Ornithine; Urea; Fumarate; Carbamoyl phosphate; L-Citrulline; N-Acetylornithine; N-Acetyl-L-glutamate; Urea-1-carboxylate; N-Acetyl-L-glutamate 5-semialdehyde; N-(L-Arginino)succinate; N-Acetyl-L-glutamate 5-phosphate; N-Acetyl-L-citrulline; LysW-L-glutamate; LysW-L-glutamyl 5-phosphate; LysW-L-glutamate 5-semialdehyde; LysW-L-ornithine

Name of this pathway: Arginine biosynthesis - Candidatus Nitrosocosmicus oleophilus
KEGG pathway taa00220
Class: Metabolism > Amino acid metabolism

[Modules complete in this genome]
  Arginine biosynthesis, ornithine => arginine (M00844)

[Related pathways]
  Citrate cycle (TCA cycle); Pyrimidine metabolism; Alanine, aspartate and glutamate metabolism; Arginine and proline metabolism; D-Amino acid metabolism; Nitrogen metabolism
